# HL.SW.v1.0.G029390 targets

Organism: Humulus lupulus
Source: PlantRegMap
Method: promoter scan with the factor's binding motif, no further support

Genes with the motif in their promoter (295):
HL.SW.v1.0.G015254, HL.SW.v1.0.G018136, HL.SW.v1.0.G037584, HL.SW.v1.0.G045874, HL.SW.v1.0.G029127, HL.SW.v1.0.G031867, HL.SW.v1.0.G035501, HL.SW.v1.0.G043410, HL.SW.v1.0.G014472, HL.SW.v1.0.G003849, HL.SW.v1.0.G015441, HL.SW.v1.0.G029932, HL.SW.v1.0.G027898, HL.SW.v1.0.G029554, HL.SW.v1.0.G034696, HL.SW.v1.0.G009743, HL.SW.v1.0.G033154, HL.SW.v1.0.G039964, HL.SW.v1.0.G040234, HL.SW.v1.0.G039234, HL.SW.v1.0.G000610, HL.SW.v1.0.G009393, HL.SW.v1.0.G030667, HL.SW.v1.0.G004121, HL.SW.v1.0.G008220,
HL.SW.v1.0.G016641, HL.SW.v1.0.G046091, HL.SW.v1.0.G020751, HL.SW.v1.0.G000256, HL.SW.v1.0.G042874, HL.SW.v1.0.G004967, HL.SW.v1.0.G022479, HL.SW.v1.0.G026688, HL.SW.v1.0.G005332, HL.SW.v1.0.G036720, HL.SW.v1.0.G007100, HL.SW.v1.0.G003422, HL.SW.v1.0.G034366, HL.SW.v1.0.G013537, HL.SW.v1.0.G032229, HL.SW.v1.0.G026836, HL.SW.v1.0.G010131, HL.SW.v1.0.G043287, HL.SW.v1.0.G007968, HL.SW.v1.0.G001289, HL.SW.v1.0.G034324, HL.SW.v1.0.G021384, HL.SW.v1.0.G021834, HL.SW.v1.0.G022074, HL.SW.v1.0.G011423,
HL.SW.v1.0.G038055, HL.SW.v1.0.G040251, HL.SW.v1.0.G001029, HL.SW.v1.0.G026826, HL.SW.v1.0.G001468, HL.SW.v1.0.G024936, HL.SW.v1.0.G024238, HL.SW.v1.0.G005941, HL.SW.v1.0.G007181, HL.SW.v1.0.G019230, HL.SW.v1.0.G027453, HL.SW.v1.0.G008683, HL.SW.v1.0.G020668, HL.SW.v1.0.G034234, HL.SW.v1.0.G037794, HL.SW.v1.0.G025766, HL.SW.v1.0.G006097, HL.SW.v1.0.G024167, HL.SW.v1.0.G038705, HL.SW.v1.0.G030703, HL.SW.v1.0.G010035, HL.SW.v1.0.G019635, HL.SW.v1.0.G022171, HL.SW.v1.0.G007413, HL.SW.v1.0.G013745,
HL.SW.v1.0.G038377, HL.SW.v1.0.G006791, HL.SW.v1.0.G029573, HL.SW.v1.0.G001848, HL.SW.v1.0.G014224, HL.SW.v1.0.G018107, HL.SW.v1.0.G024797, HL.SW.v1.0.G012572, HL.SW.v1.0.G038144, HL.SW.v1.0.G003955, HL.SW.v1.0.G010462, HL.SW.v1.0.G045595, HL.SW.v1.0.G041034, HL.SW.v1.0.G005428, HL.SW.v1.0.G031105, HL.SW.v1.0.G001346, HL.SW.v1.0.G035856, HL.SW.v1.0.G008235, HL.SW.v1.0.G014798, HL.SW.v1.0.G022791, HL.SW.v1.0.G033685, HL.SW.v1.0.G029598, HL.SW.v1.0.G040401, HL.SW.v1.0.G033536, HL.SW.v1.0.G003763,
HL.SW.v1.0.G038524, HL.SW.v1.0.G044808, HL.SW.v1.0.G020456, HL.SW.v1.0.G005507, HL.SW.v1.0.G024612, HL.SW.v1.0.G042700, HL.SW.v1.0.G030883, HL.SW.v1.0.G004699, HL.SW.v1.0.G037486, HL.SW.v1.0.G026484, HL.SW.v1.0.G014196, HL.SW.v1.0.G012534, HL.SW.v1.0.G044441, HL.SW.v1.0.G006589, HL.SW.v1.0.G002360, HL.SW.v1.0.G002429, HL.SW.v1.0.G043535, HL.SW.v1.0.G007789, HL.SW.v1.0.G015723, HL.SW.v1.0.G015048, HL.SW.v1.0.G026007, HL.SW.v1.0.G007396, HL.SW.v1.0.G021356, HL.SW.v1.0.G001449, HL.SW.v1.0.G036300,
HL.SW.v1.0.G024158, HL.SW.v1.0.G028899, HL.SW.v1.0.G030624, HL.SW.v1.0.G010019, HL.SW.v1.0.G008102, HL.SW.v1.0.G025690, HL.SW.v1.0.G022393, HL.SW.v1.0.G017824, HL.SW.v1.0.G024906, HL.SW.v1.0.G002061, HL.SW.v1.0.G003120, HL.SW.v1.0.G028492, HL.SW.v1.0.G003608, HL.SW.v1.0.G037406, HL.SW.v1.0.G011428, HL.SW.v1.0.G029747, HL.SW.v1.0.G028354, HL.SW.v1.0.G022560, HL.SW.v1.0.G045142, HL.SW.v1.0.G023179, HL.SW.v1.0.G023270, HL.SW.v1.0.G013059, HL.SW.v1.0.G011087, HL.SW.v1.0.G037017, HL.SW.v1.0.G012605,
HL.SW.v1.0.G021763, HL.SW.v1.0.G033488, HL.SW.v1.0.G013435, HL.SW.v1.0.G039573, HL.SW.v1.0.G009940, HL.SW.v1.0.G019168, HL.SW.v1.0.G040623, HL.SW.v1.0.G033249, HL.SW.v1.0.G045761, HL.SW.v1.0.G045241, HL.SW.v1.0.G045765, HL.SW.v1.0.G036246, HL.SW.v1.0.G038873, HL.SW.v1.0.G022543, HL.SW.v1.0.G008252, HL.SW.v1.0.G014863, HL.SW.v1.0.G024670, HL.SW.v1.0.G044629, HL.SW.v1.0.G037845, HL.SW.v1.0.G014083, HL.SW.v1.0.G017314, HL.SW.v1.0.G042086, HL.SW.v1.0.G023661, HL.SW.v1.0.G045503, HL.SW.v1.0.G036696,
HL.SW.v1.0.G018492, HL.SW.v1.0.G018171, HL.SW.v1.0.G038444, HL.SW.v1.0.G011688, HL.SW.v1.0.G022047, HL.SW.v1.0.G041444, HL.SW.v1.0.G040823, HL.SW.v1.0.G038836, HL.SW.v1.0.G016345, HL.SW.v1.0.G009997, HL.SW.v1.0.G025819, HL.SW.v1.0.G016751, HL.SW.v1.0.G012049, HL.SW.v1.0.G013998, HL.SW.v1.0.G034232, HL.SW.v1.0.G014636, HL.SW.v1.0.G021136, HL.SW.v1.0.G000257, HL.SW.v1.0.G041990, HL.SW.v1.0.G026449, HL.SW.v1.0.G036872, HL.SW.v1.0.G024599, HL.SW.v1.0.G014482, HL.SW.v1.0.G028482, HL.SW.v1.0.G020131,
HL.SW.v1.0.G000283, HL.SW.v1.0.G044900, HL.SW.v1.0.G030702, HL.SW.v1.0.G027107, HL.SW.v1.0.G029452, HL.SW.v1.0.G003519, HL.SW.v1.0.G025413, HL.SW.v1.0.G041114, HL.SW.v1.0.G015322, HL.SW.v1.0.G016967, HL.SW.v1.0.G015671, HL.SW.v1.0.G020532, HL.SW.v1.0.G022499, HL.SW.v1.0.G026590, HL.SW.v1.0.G035788, HL.SW.v1.0.G014327, HL.SW.v1.0.G007294, HL.SW.v1.0.G007737, HL.SW.v1.0.G028440, HL.SW.v1.0.G032965, HL.SW.v1.0.G045236, HL.SW.v1.0.G015271, HL.SW.v1.0.G025027, HL.SW.v1.0.G040543, HL.SW.v1.0.G044588,
HL.SW.v1.0.G043262, HL.SW.v1.0.G040106, HL.SW.v1.0.G017470, HL.SW.v1.0.G002914, HL.SW.v1.0.G005601, HL.SW.v1.0.G042117, HL.SW.v1.0.G017428, HL.SW.v1.0.G026744, HL.SW.v1.0.G018105, HL.SW.v1.0.G025711, HL.SW.v1.0.G002495, HL.SW.v1.0.G035245, HL.SW.v1.0.G042224, HL.SW.v1.0.G046640, HL.SW.v1.0.G046657, HL.SW.v1.0.G007533, HL.SW.v1.0.G012835, HL.SW.v1.0.G032956, HL.SW.v1.0.G044530, HL.SW.v1.0.G032562, HL.SW.v1.0.G009004, HL.SW.v1.0.G036702, HL.SW.v1.0.G007141, HL.SW.v1.0.G027528, HL.SW.v1.0.G012164,
HL.SW.v1.0.G023898, HL.SW.v1.0.G026300, HL.SW.v1.0.G033208, HL.SW.v1.0.G022963, HL.SW.v1.0.G041622, HL.SW.v1.0.G014947, HL.SW.v1.0.G025050, HL.SW.v1.0.G025092, HL.SW.v1.0.G010996, HL.SW.v1.0.G016931, HL.SW.v1.0.G007623, HL.SW.v1.0.G032297, HL.SW.v1.0.G018378, HL.SW.v1.0.G021504, HL.SW.v1.0.G007140, HL.SW.v1.0.G036362, HL.SW.v1.0.G006525, HL.SW.v1.0.G003250, HL.SW.v1.0.G018385, HL.SW.v1.0.G013867, HL.SW.v1.0.G028514, HL.SW.v1.0.G031421, HL.SW.v1.0.G005616, HL.SW.v1.0.G017530, HL.SW.v1.0.G018025,
HL.SW.v1.0.G044345, HL.SW.v1.0.G005372, HL.SW.v1.0.G029414, HL.SW.v1.0.G005926, HL.SW.v1.0.G035496, HL.SW.v1.0.G013620, HL.SW.v1.0.G020534, HL.SW.v1.0.G012254, HL.SW.v1.0.G004122, HL.SW.v1.0.G006481, HL.SW.v1.0.G039928, HL.SW.v1.0.G017430, HL.SW.v1.0.G025251, HL.SW.v1.0.G010023, HL.SW.v1.0.G039881, HL.SW.v1.0.G034912, HL.SW.v1.0.G026035, HL.SW.v1.0.G007264, HL.SW.v1.0.G007196, HL.SW.v1.0.G046026
